Organism: Endozoicomonas numazuensis. Proteins placed by automatic annotation (unreviewed entries).

Member: anhydro-N-acetylmuramic acid kinase (EC 2.7.1.170). Genes: anmK (GZ78_03470, A0A081NKW3)
  1,6-anhydro-N-acetyl-beta-muramate + ATP + H2O = N-acetyl-D-muramate 6-phosphate + ADP + H(+) [RHEA:24952]
Member: UDP-N-acetylmuramate L-alanyl-gamma-D-glutamyl-meso-2,6-diaminoheptanedioate ligase (EC 6.3.2.45). Genes: mpl (GZ78_04855, A0A081NLI7)
  UDP-N-acetyl-alpha-D-muramate + L-alanyl-gamma-D-glutamyl-meso-2,6-diaminopimelate + ATP = UDP-N-acetyl-alpha-D-muramoyl-L-alanyl-gamma-D-glutamyl-meso-2,6-diaminopimelate + ADP + phosphate + H(+) [RHEA:29563]

Pathway: peptidoglycan recycling (cell wall biogenesis) in Endozoicomonas numazuensis.
